Citric Acid Cycle in Holospora obtusa F1
Subsystem of EMBL GEMs Holospora obtusa F1, a genome-scale metabolic model of Holospora obtusa F1. It holds 3 reactions and 1 gene.
The model file names no subsystems; reactions are grouped by the subsystem or pathway that their identifiers have in BiGG, VMH, KEGG or MetaCyc, so a group may be only a fragment of its pathway.

reaction | equation | compartment | EC | gene rule | PMID
Malate dehydrogenase | L-Malate + NAD+ ⇌ H+ + NADH + Oxaloacetate | cytosol | 1.1.1.37 | WP_021826994.1 | -
Ferredoxin oxidoreductase | 2-Oxoglutarate + CoA + Ferredoxin (oxidized form 4:2) → CO2 + H+ + Succinyl-CoA + Ferredoxin (reduced form 4:2) | cytosol | - | - | -
Succinyl-CoA synthetase (ADP-forming) | ATP + CoA + Succinate ⇌ ADP + Phosphate + Succinyl-CoA | cytosol | 6.2.1.5 | - | -